Fatty acid biosynthesis in Odobenus rosmarus divergens

Class: Lipid metabolism. Proteins placed by automatic annotation (unreviewed entries).

Member: 3-hydroxyacyl-[acyl-carrier-protein] dehydratase (EC 4.2.1.59); 3-oxoacyl-[acyl-carrier-protein] reductase (EC 1.1.1.100); beta-ketoacyl-[acyl-carrier-protein] synthase I (EC 2.3.1.41); [acyl-carrier-protein] S-malonyltransferase (EC 2.3.1.39); enoyl-[acyl-carrier-protein] reductase (NADPH, Re-specific) (EC 1.3.1.39); enoyl-[acyl-carrier-protein] reductase (EC 1.3.1.104); oleoyl-[acyl-carrier-protein] hydrolase (EC 3.1.2.14); [acyl-carrier-protein] S-acetyltransferase (EC 2.3.1.38). Genes: FASN (A0A2U3W8E3)
  a (3R)-hydroxyacyl-[ACP] = a (2E)-enoyl-[ACP] + H2O [RHEA:13097]
  (3R)-hydroxydecanoyl-[ACP] = (2E)-decenoyl-[ACP] + H2O [RHEA:41860]
  a (3R)-hydroxyacyl-[ACP] + NADP(+) = a 3-oxoacyl-[ACP] + NADPH + H(+) [RHEA:17397]
  a fatty acyl-[ACP] + malonyl-[ACP] + H(+) = a 3-oxoacyl-[ACP] + holo-[ACP] + CO2 [RHEA:22836]
  holo-[ACP] + malonyl-CoA = malonyl-[ACP] + CoA [RHEA:41792]
  decanoyl-[ACP] + malonyl-[ACP] + H(+) = 3-oxododecanoyl-[ACP] + holo-[ACP] + CO2 [RHEA:41868]
  hexanoyl-[ACP] + malonyl-[ACP] + H(+) = 3-oxooctanoyl-[ACP] + holo-[ACP] + CO2 [RHEA:41836]
  tetradecanoyl-[ACP] + malonyl-[ACP] + H(+) = 3-oxohexadecanoyl-[ACP] + holo-[ACP] + CO2 [RHEA:41900]
  octanoyl-[ACP] + malonyl-[ACP] + H(+) = 3-oxodecanoyl-[ACP] + holo-[ACP] + CO2 [RHEA:41852]
  dodecanoyl-[ACP] + malonyl-[ACP] + H(+) = 3-oxotetradecanoyl-[ACP] + holo-[ACP] + CO2 [RHEA:41884]
  butanoyl-[ACP] + malonyl-[ACP] + H(+) = 3-oxohexanoyl-[ACP] + holo-[ACP] + CO2 [RHEA:41820]
  a 2,3-saturated acyl-[ACP] + NADP(+) = a (2E)-enoyl-[ACP] + NADPH + H(+) [RHEA:22564]
  (3R)-hydroxyhexadecanoyl-[ACP] = (2E)-hexadecenoyl-[ACP] + H2O [RHEA:41908]
  3-oxohexanoyl-[ACP] + NADPH + H(+) = (3R)-hydroxyhexanoyl-[ACP] + NADP(+) [RHEA:41824]
  hexadecanoyl-[ACP] + malonyl-[ACP] + H(+) = 3-oxooctadecanoyl-[ACP] + holo-[ACP] + CO2 [RHEA:41916]
  (3R)-hydroxyoctanoyl-[ACP] = (2E)-octenoyl-[ACP] + H2O [RHEA:41844]
  3-oxobutanoyl-[ACP] + NADPH + H(+) = (3R)-hydroxybutanoyl-[ACP] + NADP(+) [RHEA:41804]
  (3R)-hydroxytetradecanoyl-[ACP] = (2E)-tetradecenoyl-[ACP] + H2O [RHEA:41892]
  3-oxooctanoyl-[ACP] + NADPH + H(+) = (3R)-hydroxyoctanoyl-[ACP] + NADP(+) [RHEA:41840]
  (3R)-hydroxyhexanoyl-[ACP] = (2E)-hexenoyl-[ACP] + H2O [RHEA:41828]
  3-oxodecanoyl-[ACP] + NADPH + H(+) = (3R)-hydroxydecanoyl-[ACP] + NADP(+) [RHEA:41856]
  (3R)-hydroxydodecanoyl-[ACP] = (2E)-dodecenoyl-[ACP] + H2O [RHEA:41876]
  (2E)-butenoyl-[ACP] + NADPH + H(+) = butanoyl-[ACP] + NADP(+) [RHEA:41812]
  (3R)-hydroxybutanoyl-[ACP] = (2E)-butenoyl-[ACP] + H2O [RHEA:41808]
  3-oxohexadecanoyl-[ACP] + NADPH + H(+) = (3R)-hydroxyhexadecanoyl-[ACP] + NADP(+) [RHEA:41904]
  tetradecanoyl-[ACP] + H2O = tetradecanoate + holo-[ACP] + H(+) [RHEA:30123]
  3-oxooctadecanoyl-[ACP] + NADPH + H(+) = (3R)-hydroxyoctadecanoyl-[ACP] + NADP(+) [RHEA:41920]
  (2E)-decenoyl-[ACP] + NADPH + H(+) = decanoyl-[ACP] + NADP(+) [RHEA:41864]
  (2E)-dodecenoyl-[ACP] + NADPH + H(+) = dodecanoyl-[ACP] + NADP(+) [RHEA:41880]
  3-oxododecanoyl-[ACP] + NADPH + H(+) = (3R)-hydroxydodecanoyl-[ACP] + NADP(+) [RHEA:41872]
  (2E)-tetradecenoyl-[ACP] + NADPH + H(+) = tetradecanoyl-[ACP] + NADP(+) [RHEA:41896]
  (2E)-octenoyl-[ACP] + NADPH + H(+) = octanoyl-[ACP] + NADP(+) [RHEA:41848]
  (3R)-hydroxyoctadecanoyl-[ACP] = (2E)-octadecenoyl-[ACP] + H2O [RHEA:41924]
  (2E)-octadecenoyl-[ACP] + NADPH + H(+) = octadecanoyl-[ACP] + NADP(+) [RHEA:41928]
  acetyl-[ACP] + malonyl-[ACP] + H(+) = 3-oxobutanoyl-[ACP] + holo-[ACP] + CO2 [RHEA:41800]
  3-oxotetradecanoyl-[ACP] + NADPH + H(+) = (3R)-hydroxytetradecanoyl-[ACP] + NADP(+) [RHEA:41888]
  (2E)-hexenoyl-[ACP] + NADPH + H(+) = hexanoyl-[ACP] + NADP(+) [RHEA:41832]
  (2E)-hexadecenoyl-[ACP] + NADPH + H(+) = hexadecanoyl-[ACP] + NADP(+) [RHEA:41912]
  holo-[ACP] + acetyl-CoA = acetyl-[ACP] + CoA [RHEA:41788]
  hexadecanoyl-[ACP] + H2O = hexadecanoate + holo-[ACP] + H(+) [RHEA:41932]
Member: beta-ketoacyl-[acyl-carrier-protein] synthase I (EC 2.3.1.41). Genes: OXSM (A0A2U3X303)
  a fatty acyl-[ACP] + malonyl-[ACP] + H(+) = a 3-oxoacyl-[ACP] + holo-[ACP] + CO2 [RHEA:22836]
  dodecanoyl-[ACP] + malonyl-[ACP] + H(+) = 3-oxotetradecanoyl-[ACP] + holo-[ACP] + CO2 [RHEA:41884]
  hexanoyl-[ACP] + malonyl-[ACP] + H(+) = 3-oxooctanoyl-[ACP] + holo-[ACP] + CO2 [RHEA:41836]
  tetradecanoyl-[ACP] + malonyl-[ACP] + H(+) = 3-oxohexadecanoyl-[ACP] + holo-[ACP] + CO2 [RHEA:41900]
  decanoyl-[ACP] + malonyl-[ACP] + H(+) = 3-oxododecanoyl-[ACP] + holo-[ACP] + CO2 [RHEA:41868]
  octanoyl-[ACP] + malonyl-[ACP] + H(+) = 3-oxodecanoyl-[ACP] + holo-[ACP] + CO2 [RHEA:41852]
  butanoyl-[ACP] + malonyl-[ACP] + H(+) = 3-oxohexanoyl-[ACP] + holo-[ACP] + CO2 [RHEA:41820]
Member: very-long-chain 3-oxoacyl-CoA synthase (EC 2.3.1.199). Genes: ELOVL4 (A0A2U3VWW1), ELOVL1 (A0A2U3VYW2), ELOVL7 (A0A2U3WJ08)
  a very-long-chain acyl-CoA + malonyl-CoA + H(+) = a very-long-chain 3-oxoacyl-CoA + CO2 + CoA [RHEA:32727]
Member: very-long-chain 3-oxoacyl-CoA synthase (EC 2.3.1.199). Genes: ELOVL6 (A0A2U3WQC2)
  a very-long-chain acyl-CoA + malonyl-CoA + H(+) = a very-long-chain 3-oxoacyl-CoA + CO2 + CoA [RHEA:32727]
  hexadecanoyl-CoA + malonyl-CoA + H(+) = 3-oxooctadecanoyl-CoA + CO2 + CoA [RHEA:35315]
  (9Z,12Z,15Z)-octadecatrienoyl-CoA + malonyl-CoA + H(+) = (11Z,14Z,17Z)-3-oxoeicosatrienoyl-CoA + CO2 + CoA [RHEA:36523]
  (9Z,12Z)-octadecadienoyl-CoA + malonyl-CoA + H(+) = (11Z,14Z)-3-oxoicosa-11,14-dienoyl-CoA + CO2 + CoA [RHEA:36503]
  (9Z)-octadecenoyl-CoA + malonyl-CoA + H(+) = 3-oxo-(11Z)-eicosenoyl-CoA + CO2 + CoA [RHEA:36511]
  (9Z)-hexadecenoyl-CoA + malonyl-CoA + H(+) = 3-oxo-(11Z)-octadecenoyl-CoA + CO2 + CoA [RHEA:39675]
  dodecanoyl-CoA + malonyl-CoA + H(+) = 3-oxotetradecanoyl-CoA + CO2 + CoA [RHEA:60140]
  tetradecanoyl-CoA + malonyl-CoA + H(+) = 3-oxohexadecanoyl-CoA + CO2 + CoA [RHEA:39167]
Member: [acyl-carrier-protein] S-malonyltransferase (EC 2.3.1.39). Genes: MCAT (A0A2U3VQI0)
  holo-[ACP] + malonyl-CoA = malonyl-[ACP] + CoA [RHEA:41792]
Member: very-long-chain (3R)-3-hydroxyacyl-CoA dehydratase (EC 4.2.1.134). Genes: PTPLB (A0A2U3VBT9), HACD1 (A0A2U3VE99), HACD4 (A0A2U3WBC6), HACD3 (A0A2U3WKN1)
  a very-long-chain (3R)-3-hydroxyacyl-CoA = a very-long-chain (2E)-enoyl-CoA + H2O [RHEA:45812]
  (3R)-hydroxyhexadecanoyl-CoA = (2E)-hexadecenoyl-CoA + H2O [RHEA:39159]
